Amino sugar and nucleotide sugar metabolism - Actinosynnema mirum
KEGG pathway ami00520
Organism: Actinosynnema mirum (Prokaryotes > Bacteria > Actinomycetota > Actinosynnema)
Genes are placed on KEGG's reference pathway by orthology. The organism may not use every step.
Class: Metabolism > Glycan biosynthesis and metabolism

UDP-MurNAc biosynthesis, Fru-6P => UDP-MurNAc (module M00995, complete in this genome):
1. D-Fructose 6-phosphate => D-Glucosamine 6-phosphate. L-Glutamine + D-Fructose 6-phosphate <=> L-Glutamate + D-Glucosamine 6-phosphate (R00768, EC 2.6.1.16). Catalysed by glutamine---fructose-6-phosphate transaminase (isomerizing): Amir_0400, Amir_6558.
2. D-Glucosamine 6-phosphate <=> alpha-D-Glucosamine 1-phosphate. alpha-D-Glucosamine 1-phosphate <=> D-Glucosamine 6-phosphate (R02060, EC 5.4.2.10). Catalysed by phosphoglucosamine mutase: Amir_6563.
3. alpha-D-Glucosamine 1-phosphate => N-Acetyl-alpha-D-glucosamine 1-phosphate. Acetyl-CoA + alpha-D-Glucosamine 1-phosphate <=> CoA + N-Acetyl-alpha-D-glucosamine 1-phosphate (R05332, EC 2.3.1.157). Catalysed by bifunctional UDP-N-acetylglucosamine pyrophosphorylase / glucosamine-1-phosphate N-acetyltransferase: Amir_0657.
4. N-Acetyl-alpha-D-glucosamine 1-phosphate => UDP-N-acetyl-alpha-D-glucosamine. UTP + N-Acetyl-alpha-D-glucosamine 1-phosphate <=> Diphosphate + UDP-N-acetyl-alpha-D-glucosamine (R00416, EC 2.7.7.23). Catalysed by bifunctional UDP-N-acetylglucosamine pyrophosphorylase / glucosamine-1-phosphate N-acetyltransferase: Amir_0657.
5. UDP-N-acetyl-alpha-D-glucosamine => UDP-N-acetyl-3-(1-carboxyvinyl)-D-glucosamine. Phosphoenolpyruvate + UDP-N-acetyl-alpha-D-glucosamine <=> UDP-N-acetyl-3-(1-carboxyvinyl)-D-glucosamine + Orthophosphate (R00660, EC 2.5.1.7). Catalysed by UDP-N-acetylglucosamine 1-carboxyvinyltransferase: Amir_1896, Amir_6132.
6. UDP-N-acetyl-3-(1-carboxyvinyl)-D-glucosamine => UDP-N-acetylmuramate. UDP-N-acetylmuramate + NAD+ <=> UDP-N-acetyl-3-(1-carboxyvinyl)-D-glucosamine + NADH + H+ (R03191, EC 1.3.1.98). Catalysed by UDP-N-acetylmuramate dehydrogenase: Amir_6761. Alternatively: UDP-N-acetylmuramate + NADP+ <=> UDP-N-acetyl-3-(1-carboxyvinyl)-D-glucosamine + NADPH + H+ (R03192, EC 1.3.1.98). Catalysed by UDP-N-acetylmuramate dehydrogenase: Amir_6761.

GDP-Man biosynthesis, Fru-6P => GDP-Man (module M01000, complete in this genome):
1. D-Fructose 6-phosphate <=> D-Mannose 6-phosphate. D-Mannose 6-phosphate <=> D-Fructose 6-phosphate (R00772, EC 5.3.1.8). Catalysed by mannose-6-phosphate isomerase: Amir_6091, Amir_6324.
2. D-Mannose 6-phosphate <=> D-Mannose 1-phosphate (R01818, EC 5.4.2.8). Catalysed by phosphomannomutase: Amir_6327, Amir_6422.
3. D-Mannose 1-phosphate <=> GDP-mannose. GTP + D-Mannose 1-phosphate <=> Diphosphate + GDP-mannose (R00885, EC 2.7.7.13). Catalysed by mannose-1-phosphate guanylyltransferase: Amir_6337.

UDP-Gal biosynthesis, Gal => UDP-Gal (module M00554, complete in this genome):
1. alpha-D-Galactose => alpha-D-Galactose 1-phosphate. ATP + alpha-D-Galactose <=> ADP + alpha-D-Galactose 1-phosphate (R01092, EC 2.7.1.6). Catalysed by galactokinase: Amir_1464.
2. alpha-D-Galactose 1-phosphate <=> UDP-alpha-D-galactose. UDP-glucose + alpha-D-Galactose 1-phosphate <=> D-Glucose 1-phosphate + UDP-alpha-D-galactose (R00955, EC 2.7.7.12). Catalysed by UDPglucose--hexose-1-phosphate uridylyltransferase: Amir_0619.

UDP-Galf biosynthesis, UDP-Glc => UDP-Galf (module M01004, complete in this genome):
1. UDP-glucose <=> UDP-alpha-D-galactose (R00291, EC 5.1.3.2). Catalysed by UDP-glucose 4-epimerase: Amir_0156, Amir_1463, Amir_2605, Amir_2821, Amir_6740.
2. UDP-alpha-D-galactose <=> UDP-alpha-D-galactofuranose (R00505, EC 5.4.99.9). Catalysed by UDP-galactopyranose mutase: Amir_0128.

UDP-Glc biosynthesis, Glc => UDP-Glc (module M00549, partly present):
1. alpha-D-Glucose => alpha-D-Glucose 6-phosphate. ATP + alpha-D-Glucose <=> ADP + alpha-D-Glucose 6-phosphate (R01786, EC 2.7.1.2). Catalysed by glucokinase: Amir_1389, Amir_6923, Amir_7000. Alternatively: Polyphosphate + alpha-D-Glucose <=> Polyphosphate + alpha-D-Glucose 6-phosphate (R02189, EC 2.7.1.63). Catalysed by polyphosphate glucokinase: Amir_1510.
2. alpha-D-Glucose 6-phosphate <=> D-Glucose 1-phosphate. Reaction R00959. No gene is listed for this step.
3. D-Glucose 1-phosphate <=> UDP-glucose. UTP + D-Glucose 1-phosphate <=> Diphosphate + UDP-glucose (R00289, EC 2.7.7.9). Catalysed by UTP--glucose-1-phosphate uridylyltransferase: Amir_0628.

Further reactions:
* 1,6-Anhydro-N-acetyl-beta-muramate => N-Acetylmuramic acid 6-phosphate. ATP + 1,6-Anhydro-N-acetyl-beta-muramate + H2O <=> ADP + N-Acetylmuramic acid 6-phosphate (R12755, EC 2.7.1.170). Catalysed by anhydro-N-acetylmuramic acid kinase: Amir_5946.
* UDP-glucuronate => UDP-D-xylose. UDP-glucuronate <=> UDP-D-xylose + CO2 (R01384, EC 4.1.1.35). Catalysed by UDP-glucuronate decarboxylase: Amir_2816.
* UDP-N-acetyl-alpha-D-glucosamine <=> UDP-N-acetyl-D-mannosamine (R00420, EC 5.1.3.14). Catalysed by UDP-N-acetylglucosamine 2-epimerase (non-hydrolysing): Amir_1001.
* Chitin => N-Acetyl-D-glucosamine. Chitin + H2O <=> N-Acetyl-D-glucosamine + Chitin (R01206, EC 3.2.1.14). Catalysed by chitinase: Amir_6206.
* N-Acetyl-D-glucosamine 6-phosphate => D-Glucosamine 6-phosphate. N-Acetyl-D-glucosamine 6-phosphate + H2O <=> D-Glucosamine 6-phosphate + Acetate (R02059, EC 3.5.1.25). Catalysed by N-acetylglucosamine-6-phosphate deacetylase: Amir_6924.
* N-Acetyl-D-glucosamine => N-Acetyl-D-glucosamine 6-phosphate. Protein N(pi)-phospho-L-histidine + N-Acetyl-D-glucosamine <=> Protein histidine + N-Acetyl-D-glucosamine 6-phosphate (R05199, EC 2.7.1.193). Catalysed by sugar PTS system EIIA component: Amir_5257; N-acetylglucosamine PTS system EIICBA or EIICB component: Amir_5260.
* Chitosan => D-Glucosaminide. Chitosan + H2O <=> D-Glucosaminide + Chitosan (R02833, EC 3.2.1.132). Catalysed by chitosanase: Amir_4331.
* Chitin => Chitobiose. Chitin + H2O <=> Chitobiose + Chitin (R02334, EC 3.2.1.14). Catalysed by chitinase: Amir_6206.
* Chitobiose => N-Acetyl-D-glucosamine. Chitobiose + H2O <=> 2 N-Acetyl-D-glucosamine (R00022, EC 3.2.1.52). Catalysed by beta-N-acetylhexosaminidase: Amir_0273, Amir_4021; hexosaminidase: Amir_0449, Amir_1091.
* N-Acetylmuramic acid 6-phosphate <=> N-Acetyl-D-glucosamine 6-phosphate. (R)-Lactate + N-Acetyl-D-glucosamine 6-phosphate <=> N-Acetylmuramic acid 6-phosphate + H2O (R08555, EC 4.2.1.126). Catalysed by N-acetylmuramic acid 6-phosphate etherase: Amir_0268.
* N-Acetylmuramate => N-Acetylmuramic acid 6-phosphate. N-Acetylmuramate + Protein N(pi)-phospho-L-histidine <=> N-Acetylmuramic acid 6-phosphate + Protein histidine (R08559, EC 2.7.1.192). Catalysed by sugar PTS system EIIA component: Amir_5257.
* alpha-D-Glucose 6-phosphate <=> beta-D-Fructose 6-phosphate (R02740, EC 5.3.1.9). Catalysed by glucose-6-phosphate isomerase: Amir_5188.
* alpha-D-Glucose 6-phosphate <=> D-Fructose 6-phosphate (R13199, EC 5.3.1.9). Catalysed by glucose-6-phosphate isomerase: Amir_5188.
* D-Glucose 1-phosphate <=> ADP-glucose. ATP + D-Glucose 1-phosphate <=> Diphosphate + ADP-glucose (R00948, EC 2.7.7.27). Catalysed by glucose-1-phosphate adenylyltransferase: Amir_0794.
* D-Glucose 1-phosphate => dTDP-glucose. dTTP + D-Glucose 1-phosphate <=> Diphosphate + dTDP-glucose (R02328, EC 2.7.7.24). Catalysed by glucose-1-phosphate thymidylyltransferase: Amir_6654.
* 1,4-beta-D-Xylan => D-Xylose. D-Xylose + 1,4-beta-D-Xylan <=> 1,4-beta-D-Xylan + H2O (R01433, EC 3.2.1.37). Catalysed by xylan 1,4-beta-xylosidase: Amir_1978, Amir_3569.
* UDP-L-arabinose <=> UDP-L-arabinofuranose (R09009, EC 5.4.99.9). Catalysed by UDP-galactopyranose mutase: Amir_0128.
* Arabinan => L-Arabinose. Arabinan + H2O <=> Arabinan + L-Arabinose (R01762, EC 3.2.1.55). Catalysed by alpha-L-arabinofuranosidase: Amir_1930, Amir_2575; arabinoxylan arabinofuranohydrolase: Amir_3213.
* GDP-mannose <=> GDP-L-galactose (R00889, EC 5.1.3.18). Catalysed by GDP-D-mannose 3', 5'-epimerase: Amir_3678.
* GDP-mannose <=> GDP-L-gulose (R07672, EC 5.1.3.18). Catalysed by GDP-D-mannose 3', 5'-epimerase: Amir_3678.
* D-Fructose => D-Fructose 6-phosphate. ATP + D-Fructose <=> ADP + D-Fructose 6-phosphate (R00760, EC 2.7.1.4). Catalysed by fructokinase: Amir_0527.
* D-Glucose => alpha-D-Glucose 6-phosphate. Protein N(pi)-phospho-L-histidine + D-Glucose <=> Protein histidine + alpha-D-Glucose 6-phosphate (R02738, EC 2.7.1.199). Catalysed by sugar PTS system EIIA component: Amir_5257.

Compounds on the reference map, across all species:
UDP-glucose; D-Glucose; UDP-N-acetyl-alpha-D-glucosamine; UDP-alpha-D-galactose; D-Fructose 6-phosphate; D-Fructose; GDP-mannose; D-Glucose 1-phosphate; N-Acetyl-D-glucosamine; D-Mannose; UDP-glucuronate; D-Xylose; UDP-D-xylose; D-Glucuronate; UDP-N-acetyl-D-galactosamine; D-Arabinose; L-Arabinose; alpha-D-Glucose; D-Mannose 6-phosphate; GDP-L-fucose; D-Glucosamine; D-Galacturonate; D-Glucosamine 6-phosphate; N-Acetyl-D-glucosamine 6-phosphate; GDP-glucose; alpha-D-Galactose 1-phosphate; Chitin; ADP-glucose; CDP-glucose; UDP-D-galacturonate; D-Mannose 1-phosphate; N-Acetyl-D-mannosamine; alpha-D-Glucose 6-phosphate; Pectin; Chitosan; dTDP-glucose; UDP-L-arabinose; GDP-D-mannuronate; alpha-D-Galactose; L-Fucose; UDP-N-acetylmuramate; N-Acetyl-D-galactosamine; UDP-N-acetyl-D-mannosamine; UDP-apiose; Chitobiose; D-Galactosamine; GDP-L-galactose; 1,4-beta-D-Xylan; Arabinan; N-Acetylmuramate; L-Fucose 1-phosphate; UDP-alpha-D-galactofuranose; alpha-D-Xylose 1-phosphate; beta-L-Arabinose 1-phosphate; 1-Phospho-alpha-D-galacturonate; N-Acetyl-D-mannosamine 6-phosphate; N-Acetyl-alpha-D-glucosamine 1-phosphate; UDP-N-acetyl-3-(1-carboxyvinyl)-D-glucosamine; D-Glucuronate 1-phosphate; D-Glucosaminide; alpha-D-Glucosamine 1-phosphate; N-Acetyl-D-galactosamine 6-phosphate; D-Galactosamine 6-phosphate; UDP-6-sulfoquinovose; GDP-L-gulose; alpha-D-Arabinopyranose 1-phosphate; N-Acetylmuramic acid 6-phosphate; GDP-D-arabinopyranose; N-Acetyl-alpha-D-galactosamine 1-phosphate; UDP-L-arabinofuranose; 1,6-Anhydro-N-acetyl-beta-muramate; N-Acetylmuramic acid alpha-1-phosphate; alpha-D-Galactosamine 1-phosphate

Modules complete in this genome:
* UDP-Gal biosynthesis, Gal => UDP-Gal (M00554)
* UDP-GlcNAc biosynthesis, prokaryotes, Fru-6P => UDP-GlcNAc (M00909)
* UDP-MurNAc biosynthesis, Fru-6P => UDP-MurNAc (M00995)
* UDP-Galf biosynthesis, UDP-Glc => UDP-Galf (M01004)
* GDP-Man biosynthesis, Fru-6P => GDP-Man (M01000)

Related pathways:
* Glycolysis / Gluconeogenesis; Pentose and glucuronate interconversions; Fructose and mannose metabolism; Galactose metabolism; Ascorbate and aldarate metabolism; Starch and sucrose metabolism; Streptomycin biosynthesis; Polyketide sugar unit biosynthesis; Acarbose and validamycin biosynthesis; Lipopolysaccharide biosynthesis; Biosynthesis of various nucleotide sugars; Peptidoglycan biosynthesis
